Organism: Capsicum annuum
Source: MapMan bin assignment (PLAZA 5.0)

Genes assigned to this bin (1):
- CAN.G625.83

MapMan bin: External stimuli response > salinity > SOS (Salt Overly Sensitive) signalling pathway > pyridoxal kinase (SOS4/SNO1)
Identifier: 26.6.1.3
Parent bin: External stimuli response > salinity > SOS (Salt Overly Sensitive) signalling pathway
